KEGG_1-DEOXY-D-XYLULOSE-5-PHOSPHATE_SYNTHASE
Populus trichocarpa, PlantGSEA

1-deoxy-D-xylulose-5-phosphate synthase

Genes (4):
- Potri.018G031800
- Potri.008G196500
- Potri.006G249700
- Potri.010G015200
